Multi-process regulation > Rop-GTPase regulatory system > ROP GTPase effector activities > GTPase effector (BDR)
Brassica rapa, MapMan bin assignment (PLAZA 5.0)

Identifier: 27.4.5.3
Parent bin: Multi-process regulation > Rop-GTPase regulatory system > ROP GTPase effector activities

Genes assigned to this bin (14):
- BraA07t31959Z
- BraA04t16140Z
- BraA03t09641Z
- BraA02t09358Z
- BraA02t07007Z
- BraA07t30543Z
- BraA01t03599Z
- BraA09t40323Z
- BraA10t45094Z
- BraA07t29448Z
- BraA08t34562Z
- BraA05t21850Z
- BraA08t32387Z
- BraA07t29935Z
